A KEGG organism pathway
Organism: Jatropha curcas (Barbados nut) (Eukaryotes > Plants > Eudicots > Spurge family)
Genes are placed on KEGG's reference pathway by orthology. The organism may not use every step.

Reaction sequence 1
1) Geranylgeranyl diphosphate <=> ent-Copalyl diphosphate (R02068, EC 5.5.1.13). Catalysed by ent-copalyl diphosphate synthase: GA1 (105649988).
2) ent-Copalyl diphosphate => ent-Kaurene. ent-Copalyl diphosphate <=> ent-Kaurene + Diphosphate (R05092, EC 4.2.3.19). Catalysed by ent-kaurene synthase: GA2 (105631138), 105649262.
3) ent-Kaurene => Kaur-16-en-18-ol. ent-Kaurene + [Reduced NADPH---hemoprotein reductase] + Oxygen <=> Kaur-16-en-18-ol + [Oxidized NADPH---hemoprotein reductase] + H2O (R06291, EC 1.14.14.86). Catalysed by ent-kaurene oxidase: GA3 (105633700).
4) Kaur-16-en-18-ol => Kaur-16-en-18-al. Kaur-16-en-18-ol + [Reduced NADPH---hemoprotein reductase] + Oxygen <=> Kaur-16-en-18-al + [Oxidized NADPH---hemoprotein reductase] + 2 H2O (R06292, EC 1.14.14.86). Catalysed by ent-kaurene oxidase: GA3.
5) Kaur-16-en-18-al => Kaur-16-en-18-oic acid. Kaur-16-en-18-al + [Reduced NADPH---hemoprotein reductase] + Oxygen <=> Kaur-16-en-18-oic acid + [Oxidized NADPH---hemoprotein reductase] + H2O (R06293, EC 1.14.14.86). Catalysed by ent-kaurene oxidase: GA3.
6) Kaur-16-en-18-oic acid => ent-7alpha-Hydroxykaur-16-en-19-oic acid. Kaur-16-en-18-oic acid + [Reduced NADPH---hemoprotein reductase] + Oxygen <=> ent-7alpha-Hydroxykaur-16-en-19-oic acid + [Oxidized NADPH---hemoprotein reductase] + H2O (R06294, EC 1.14.14.107). Catalysed by ent-kaurenoic acid monooxygenase: 105644295.
7) ent-7alpha-Hydroxykaur-16-en-19-oic acid => Gibberellin A12 aldehyde. ent-7alpha-Hydroxykaur-16-en-19-oic acid + [Reduced NADPH---hemoprotein reductase] + Oxygen <=> Gibberellin A12 aldehyde + [Oxidized NADPH---hemoprotein reductase] + 2 H2O (R06295, EC 1.14.14.107). Catalysed by ent-kaurenoic acid monooxygenase: 105644295.
8) Gibberellin A12 aldehyde => Gibberellin A12. Gibberellin A12 aldehyde + [Reduced NADPH---hemoprotein reductase] + Oxygen <=> Gibberellin A12 + [Oxidized NADPH---hemoprotein reductase] + H2O (R06297, EC 1.14.14.107). Catalysed by ent-kaurenoic acid monooxygenase: 105644295.

Reaction sequence 2
1) Gibberellin A12 => Gibberellin A15 open lactone. Gibberellin A12 + 2-Oxoglutarate + Oxygen <=> Gibberellin A15 open lactone + Succinate + CO2 (R06322, EC 1.14.11.12). Catalysed by gibberellin-44 dioxygenase: GA20OX2 (105648539), 105643359, 105639051, 105632767.
2) Gibberellin A15 open lactone => Gibberellin A24. Gibberellin A15 open lactone + 2-Oxoglutarate + Oxygen <=> Gibberellin A24 + Succinate + CO2 + H2O (R06323, EC 1.14.11.12). Catalysed by gibberellin-44 dioxygenase: GA20OX2, 105643359, 105639051, 105632767.
3) Gibberellin A24 => Gibberellin A9. Gibberellin A24 <=> Gibberellin A9 + CO2 (R06326, EC 1.14.11.12). Catalysed by gibberellin-44 dioxygenase: GA20OX2, 105643359, 105639051, 105632767.
4) Gibberellin A9 => Gibberellin A4. Gibberellin A9 + 2-Oxoglutarate + Oxygen <=> Gibberellin A4 + Succinate + CO2 (R06336, EC 1.14.11.15). Catalysed by gibberellin 3beta-dioxygenase: 105634935, 105639291, 105639252.
5) New starting compound: Gibberellin A53 => Gibberellin A44 diacid. Gibberellin A53 + 2-Oxoglutarate + Oxygen <=> Gibberellin A44 diacid + Succinate + CO2 (R05097, EC 1.14.11.12). Catalysed by gibberellin-44 dioxygenase: GA20OX2, 105643359, 105639051, 105632767.
6) Gibberellin A44 diacid => Gibberellin A19. Gibberellin A44 diacid + 2-Oxoglutarate + Oxygen <=> Gibberellin A19 + Succinate + CO2 + H2O (R03806, EC 1.14.11.12). Catalysed by gibberellin-44 dioxygenase: GA20OX2, 105643359, 105639051, 105632767.
7) Gibberellin A19 => Gibberellin A20. Gibberellin A19 + 2 2-Oxoglutarate + 2 Oxygen <=> Gibberellin A20 + 3 CO2 + 2 Succinate + H2O (R03807, EC 1.14.11.12). Catalysed by gibberellin-44 dioxygenase: GA20OX2, 105643359, 105639051, 105632767.
8) Gibberellin A20 => Gibberellin A1. Gibberellin A20 + 2-Oxoglutarate + Oxygen <=> Gibberellin A1 + Succinate + CO2 (R03009, EC 1.14.11.15). Catalysed by gibberellin 3beta-dioxygenase: 105634935, 105639291, 105639252.

Further reactions
* Geranylgeranyl diphosphate <=> (E,E)-Geranyllinalool. Geranylgeranyl diphosphate + H2O <=> (E,E)-Geranyllinalool + Diphosphate (R10533, EC 4.2.3.144). Catalysed by geranyllinalool synthase: TPS04 (105649498).
* (E,E)-Geranyllinalool <=> (E,E)-4,8,12-Trimethyltrideca-1,3,7,11-tetraene. (E,E)-Geranyllinalool + [Reduced NADPH---hemoprotein reductase] + Oxygen <=> (E,E)-4,8,12-Trimethyltrideca-1,3,7,11-tetraene + But-3-en-2-one + [Oxidized NADPH---hemoprotein reductase] + 2 H2O (R10562, EC 1.14.14.58). Catalysed by trimethyltridecatetraene/dimethylnonatriene synthase: 105644348, 105644695.
* ent-7alpha-Hydroxykaur-16-en-19-oic acid => 6beta,7beta-Dihydroxykaurenoic acid. ent-7alpha-Hydroxykaur-16-en-19-oic acid + [Reduced NADPH---hemoprotein reductase] + Oxygen <=> 6beta,7beta-Dihydroxykaurenoic acid + [Oxidized NADPH---hemoprotein reductase] + H2O (R06296, EC 1.14.14.107). Catalysed by ent-kaurenoic acid monooxygenase: 105644295.
* Gibberellin A4 => Gibberellin A34. Gibberellin A4 + 2-Oxoglutarate + Oxygen <=> Gibberellin A34 + Succinate + CO2 (R06338, EC 1.14.11.13). Catalysed by gibberellin 2beta-dioxygenase: 105633992, 105650376, GA2OX4 (105643585), GA2OX6 (105642655), GA2OX8 (105649390), 105641408, 105633251.
* Gibberellin A34 <=> Gibberellin A34-catabolite (R06342, EC 1.14.11.13). Catalysed by gibberellin 2beta-dioxygenase: 105633992, 105650376, GA2OX4, GA2OX6, GA2OX8, 105641408, 105633251.
* Gibberellin A1 => Gibberellin A8. Gibberellin A1 + 2-Oxoglutarate + Oxygen <=> Gibberellin A8 + Succinate + CO2 (R03008, EC 1.14.11.13). Catalysed by gibberellin 2beta-dioxygenase: 105633992, 105650376, GA2OX4, GA2OX6, GA2OX8, 105641408, 105633251.
* Gibberellin A8 <=> Gibberellin A8-catabolite (R06345, EC 1.14.11.13). Catalysed by gibberellin 2beta-dioxygenase: 105633992, 105650376, GA2OX4, GA2OX6, GA2OX8, 105641408, 105633251.
* Gibberellin A20 => Gibberellin A29. Gibberellin A20 + 2-Oxoglutarate + Oxygen <=> Gibberellin A29 + Succinate + CO2 (R03809, EC 1.14.11.13). Catalysed by gibberellin 2beta-dioxygenase: 105633992, 105650376, GA2OX4, GA2OX6, GA2OX8, 105641408, 105633251.
* Gibberellin A29 <=> Gibberellin A29-catabolite (R06344, EC 1.14.11.13). Catalysed by gibberellin 2beta-dioxygenase: 105633992, 105650376, GA2OX4, GA2OX6, GA2OX8, 105641408, 105633251.
* Gibberellin A9 => Gibberellin A51. Gibberellin A9 + 2-Oxoglutarate + Oxygen <=> Gibberellin A51 + Succinate + CO2 (R06337, EC 1.14.11.13). Catalysed by gibberellin 2beta-dioxygenase: 105633992, 105650376, GA2OX4, GA2OX6, GA2OX8, 105641408, 105633251.
* Gibberellin A51 <=> Gibberellin A51-catabolite (R06343, EC 1.14.11.13). Catalysed by gibberellin 2beta-dioxygenase: 105633992, 105650376, GA2OX4, GA2OX6, GA2OX8, 105641408, 105633251.

The pathway described above: Diterpenoid biosynthesis - Jatropha curcas (Barbados nut)
KEGG pathway jcu00904
Class: Metabolism > Metabolism of terpenoids and polyketides

Modules complete in this genome
* Gibberellin A12 biosynthesis, plants, GAPP => GA12 (M00927)
* Gibberellin A4/A1 biosynthesis, plants, GA12/GA53 => GA4/GA1 (M00928)
